Pentose phosphate pathway in Gimesia maris DSM 8797
Subsystem of EMBL GEMs Gimesia maris DSM 8797, a genome-scale metabolic model of Gimesia maris DSM 8797. It holds 11 reactions and 11 genes.
The model file names no subsystems; reactions are grouped by the subsystem or pathway that their identifiers have in BiGG, VMH, KEGG or MetaCyc, so a group may be only a fragment of its pathway.

1. Glucose 6-phosphate dehydrogenase, EC 1.1.1.49
   D-Glucose 6-phosphate + NADP+ <-> 6-phospho-D-glucono-1,5-lactone + H+ + NADPH  (cytosol)
   Genes: zwf

2. 6-phosphogluconolactonase, EC 3.1.1.31
   6-phospho-D-glucono-1,5-lactone + H2O -> 6-Phospho-D-gluconate + H+  (cytosol)
   Genes: GmarT_RS11175

3. 6-phosphogluconate dehydratase, EC 4.2.1.12
   6-Phospho-D-gluconate -> 2-Dehydro-3-deoxy-D-gluconate 6-phosphate + H2O  (cytosol)
   Genes: GmarT_RS22560

4. 2-dehydro-3-deoxy-phosphogluconate aldolase, EC 4.1.2.55
   2-Dehydro-3-deoxy-D-gluconate 6-phosphate -> Glyceraldehyde 3-phosphate + Pyruvate  (cytosol)
   Genes: GmarT_RS11855

5. Transaldolase, EC 2.2.1.2
   Glyceraldehyde 3-phosphate + Sedoheptulose 7-phosphate <-> D-Erythrose 4-phosphate + D-Fructose 6-phosphate  (cytosol)
   Genes: GmarT_RS28500 or tal

6. Transketolase, EC 2.2.1.1
   D-Erythrose 4-phosphate + D-Xylulose 5-phosphate <-> D-Fructose 6-phosphate + Glyceraldehyde 3-phosphate  (cytosol)
   Genes: tkt or (GmarT_RS25915 and GmarT_RS25910)

7. Transketolase, EC 2.2.1.1
   Alpha-D-Ribose 5-phosphate + D-Xylulose 5-phosphate <-> Glyceraldehyde 3-phosphate + Sedoheptulose 7-phosphate  (cytosol)
   Genes: tkt or (GmarT_RS25915 and GmarT_RS25910)

8. Phosphogluconate dehydrogenase, EC 1.1.1.44
   6-Phospho-D-gluconate + NADP+ -> CO2 + NADPH + D-Ribulose 5-phosphate  (cytosol)
   Genes: gnd

9. Ribose-5-phosphate isomerase, EC 5.3.1.6
   Alpha-D-Ribose 5-phosphate <-> D-Ribulose 5-phosphate  (cytosol)
   Genes: rpiB or rpiB

10. Glucose 6 phosphate isomerase, EC 5.3.1.9
   D-Glucose 6-phosphate <-> Beta D glucose 6 phosphate  (cytosol)

11. Beta-D-Glucose-6-phosphate NADP+ 1-oxoreductase, EC 1.1.1.49
   NADP+ + Beta D glucose 6 phosphate -> 6-phospho-D-glucono-1,5-lactone + H+ + NADPH  (cytosol)
   Genes: zwf